Organism: Solanum lycopersicum
Source: MapMan bin assignment (MapMan store resource 539)

Genes assigned to this bin (2):
- LOC101252489 (double-stranded RNA-binding protein 2)
- LOC101259606 (double-stranded RNA-binding protein 2)

MapMan bin: RNA processing > mRNA silencing > miRNA pathway > miRNA biogenesis > regulatory protein (DRB2)
Identifier: 16.5.2.1.2
Parent bin: RNA processing > mRNA silencing > miRNA pathway > miRNA biogenesis
